Organism: Methylobacillus flagellatus KT, genome GCF_000013705.1 (Betaproteobacteria); 7 of 12 orthologous groups of one pathway present.

- ribA, GTP cyclohydrolase II (COG0807; EC 3.5.4.25): MFLA_RS06945 (WP_011479580.1, 209 aa), MFLA_RS10740 (WP_011480319.1, 361 aa)
- RibD1, Diaminohydroxyphosphoribosylaminopyrimidine deaminase (COG0117; EC 3.5.4.26): MFLA_RS09785 (WP_195741988.1, 374 aa)
- RibD2, 5-amino-6-(5-phosphoribosylamino)uracil reductase (COG1985; EC 1.1.1.193): MFLA_RS09785 (WP_195741988.1, 374 aa)
- RibB, 3,4-dihydroxy-2-butanone 4-phosphate synthase (COG0108; EC 4.1.99.12): MFLA_RS10740 (WP_011480319.1, 361 aa)
- RibE, 6,7-dimethyl-8-ribityllumazine synthase (COG0054; EC 2.5.1.78): MFLA_RS02510 (WP_011478859.1, 149 aa)
- RibC, Riboflavin synthase (COG0307; EC 2.5.1.9): MFLA_RS10735 (WP_011480318.1, 199 aa)
- RibF1, FAD synthase (COG0196; EC 2.7.7.2): MFLA_RS11295 (WP_011480430.1, 306 aa)
Not found in this genome: gch3 (COG2429), ArfB (COG1402), RibCA (COG1731), RifK (COG1339), RibL (COG0615)

Pathway or system: Riboflavin/FAD biosynthesis.
